L-methionine biosynthesis via salvage pathway in Actinomyces bowdenii

Class: Amino-acid biosynthesis. Proteins placed by automatic annotation (unreviewed entries).

Other members. Genes: mtnN (EII10_03455, A0A3P1V9R3)
